Organism: Dioscorea dumetorum
Source: MapMan bin assignment (PLAZA 5.0)

Genes assigned to this bin (1):
- DDU440G0080

MapMan bin: RNA biosynthesis > RNA polymerase II-dependent transcription > transcription co-activation > MEDIATOR complex > head module > component MED20
Identifier: 15.3.4.4.1.7
Parent bin: RNA biosynthesis > RNA polymerase II-dependent transcription > transcription co-activation > MEDIATOR complex > head module
